Pathway: Flagellar assembly - Proteus terrae subsp. cibarius
KEGG pathway pcib02040
Organism: Proteus terrae subsp. cibarius (Prokaryotes > Bacteria > Enterobacteria > Proteus)
The steps and any description are KEGG's general ones. This genome's genes are matched to them by orthology.
Class: Cellular Processes > Cell motility

## Genes
* fliE (F9282_11760): flagellar hook-basal body complex protein FliE [K02408]
* fliF (F9282_11765): flagellar basal body M-ring protein FliF [K02409]
* fliG (F9282_11770): flagellar motor switch protein FliG [K02410]
* fliH (F9282_11775): flagellar assembly protein FliH [K02411]
* fliI (F9282_11780): flagellum-specific ATP synthase FliI [K02412; EC 7.4.2.8]
* fliJ (F9282_11785): flagella biosynthesis chaperone FliJ [K02413]
* F9282_11790: flagellar hook-length control protein FliK [K02414]
* fliL (F9282_11795): flagellar basal body-associated protein FliL [K02415]
* fliM (F9282_11800): flagellar motor switch protein FliM [K02416]
* fliN (F9282_11805): flagellar motor switch protein FliN [K02417]
* fliO (F9282_11810): flagellar biosynthetic protein FliO [K02418]
* fliP (F9282_11815): flagellar type III secretion system pore protein FliP [K02419]
* fliQ (F9282_11820): flagellar biosynthesis protein FliQ [K02420]
* fliR (F9282_11825): flagellar type III secretion system protein FliR [K02421]
* flhA (F9282_11910): flagellar biosynthesis protein FlhA [K02400]
* flhB (F9282_11915): flagellar type III secretion system protein FlhB [K02401]
* flgA (F9282_11895): flagellar basal body P-ring formation protein FlgA [K02386]
* flgB (F9282_11890): flagellar basal body rod protein FlgB [K02387]
* flgC (F9282_11885): flagellar basal body rod protein FlgC [K02388]
* F9282_11880: flagellar hook assembly protein FlgD [K02389]
* F9282_11875: flagellar hook protein FlgE [K02390]
* F9282_11870: flagellar basal body rod protein FlgF [K02391]
* flgG (F9282_11865): flagellar basal-body rod protein FlgG [K02392]
* flgH (F9282_11860): flagellar basal body L-ring protein FlgH [K02393]
* F9282_11855: flagellar basal body P-ring protein FlgI [K02394]
* flgJ (F9282_11850): flagellar assembly peptidoglycan hydrolase FlgJ [K02395]
* flgK (F9282_11845): flagellar hook-associated protein FlgK [K02396]
* flgL (F9282_11840): flagellar hook-filament junction protein FlgL [K02397]
* F9282_11675: FliC/FljB family flagellin [K02406]
* F9282_11690: FliC/FljB family flagellin [K02406]
* fliD (F9282_11695): flagellar filament capping protein FliD [K02407]
* fliS (F9282_11700): flagellar export chaperone FliS [K02422]
* fliT (F9282_11705): flagella biosynthesis regulatory protein FliT [K02423]
* motA (F9282_11965): flagellar motor stator protein MotA [K02556]
* motB (F9282_11960): flagellar motor protein MotB [K02557]
* flgM (F9282_11900): anti-sigma-28 factor FlgM [K02398]
* F9282_11905: flagellar biosynthesis protein FlgN [K02399]
* fliZ (F9282_11665): flagella biosynthesis regulatory protein FliZ [K02425]
* rpoD (F9282_15720): RNA polymerase sigma factor RpoD [K03086]
* flhD (F9282_11975): flagellar transcriptional regulator FlhD [K02403]
* flhC (F9282_11970): flagellar transcriptional regulator FlhC [K02402]
* rpoN (F9282_02485): RNA polymerase factor sigma-54 [K03092]
* F9282_11670: RNA polymerase sigma factor FliA [K02405]
